# Pantothenate and CoA biosynthesis - Pseudomonas mucidolens
KEGG pathway pmud00770
Organism: Pseudomonas mucidolens (Prokaryotes > Bacteria > other Gammaproteobacteria > Pseudomonas)
The steps and any description are KEGG's general ones. This genome's genes are matched to them by orthology.
Class: Metabolism > Metabolism of cofactors and vitamins

Coenzyme A biosynthesis, pantothenate => CoA (module M00120, complete in this genome)
1) Pantothenate => D-4'-Phosphopantothenate. ATP + Pantothenate <=> ADP + D-4'-Phosphopantothenate (R03018, EC 2.7.1.33). Catalysed by type III pantothenate kinase: coaX (NCTC8068_04809).
2) D-4'-Phosphopantothenate => (R)-4'-Phosphopantothenoyl-L-cysteine. CTP + D-4'-Phosphopantothenate + L-Cysteine <=> CMP + Diphosphate + (R)-4'-Phosphopantothenoyl-L-cysteine (R04231, EC 6.3.2.5). Catalysed by phosphopantothenoylcysteine decarboxylase / phosphopantothenate---cysteine ligase: coaBC (NCTC8068_05260).
3) (R)-4'-Phosphopantothenoyl-L-cysteine => Pantetheine 4'-phosphate. (R)-4'-Phosphopantothenoyl-L-cysteine <=> Pantetheine 4'-phosphate + CO2 (R03269, EC 4.1.1.36). Catalysed by phosphopantothenoylcysteine decarboxylase / phosphopantothenate---cysteine ligase: coaBC.
4) Pantetheine 4'-phosphate <=> Dephospho-CoA. ATP + Pantetheine 4'-phosphate <=> Diphosphate + Dephospho-CoA (R03035, EC 2.7.7.3). Catalysed by pantetheine-phosphate adenylyltransferase: coaD (NCTC8068_05088).
5) Dephospho-CoA => CoA. ATP + Dephospho-CoA <=> ADP + CoA (R00130, EC 2.7.1.24). Catalysed by dephospho-CoA kinase: coaE (NCTC8068_04508).

Pyrimidine degradation, uracil => beta-alanine, thymine => 3-aminoisobutanoate (module M00046, complete in this genome)
1) Uracil <=> 5,6-Dihydrouracil. 5,6-Dihydrouracil + NAD+ <=> Uracil + NADH + H+ (R00977, EC 1.3.1.1). Catalysed by dihydropyrimidine dehydrogenase (NAD+) subunit PreT: preT (NCTC8068_03168); dihydropyrimidine dehydrogenase (NAD+) subunit PreA: preA (NCTC8068_03169).
2) 5,6-Dihydrouracil => 3-Ureidopropionate. 5,6-Dihydrouracil + H2O <=> 3-Ureidopropionate (R02269, EC 3.5.2.2). Catalysed by dihydropyrimidinase: dht (NCTC8068_03167), NCTC8068_00870.
3) 3-Ureidopropionate => beta-Alanine. 3-Ureidopropionate + H2O <=> beta-Alanine + CO2 + Ammonia (R00905, EC 3.5.1.6). Catalysed by beta-ureidopropionase / N-carbamoyl-L-amino-acid hydrolase: hyuC (NCTC8068_03164).
4) New starting compound: Thymine => (R)-5,6-Dihydrothymine. (R)-5,6-Dihydrothymine + NAD+ <=> Thymine + NADH + H+ (R11026, EC 1.3.1.1). Catalysed by dihydropyrimidine dehydrogenase (NAD+) subunit PreT: preT; dihydropyrimidine dehydrogenase (NAD+) subunit PreA: preA.
5) (R)-5,6-Dihydrothymine => (R)-3-Ureidoisobutyrate. (R)-5,6-Dihydrothymine + H2O <=> (R)-3-Ureidoisobutyrate (R03055, EC 3.5.2.2). Catalysed by dihydropyrimidinase: dht, NCTC8068_00870.
6) (R)-3-Ureidoisobutyrate => (R)-3-Amino-2-methylpropanoate. (R)-3-Ureidoisobutyrate + H2O <=> (R)-3-Amino-2-methylpropanoate + CO2 + Ammonia (R04666, EC 3.5.1.6). Catalysed by beta-ureidopropionase / N-carbamoyl-L-amino-acid hydrolase: hyuC.

Pantothenate biosynthesis, valine/L-aspartate => pantothenate (module M00119, partly present)
1) L-Valine <=> 3-Methyl-2-oxobutanoic acid. L-Valine + 2-Oxoglutarate <=> 3-Methyl-2-oxobutanoic acid + L-Glutamate (R01214, EC 2.6.1.42). Catalysed by branched-chain amino acid aminotransferase: ilvE (NCTC8068_03205).
2) 3-Methyl-2-oxobutanoic acid => 2-Dehydropantoate. 5,10-Methylenetetrahydrofolate + 3-Methyl-2-oxobutanoic acid + H2O <=> Tetrahydrofolate + 2-Dehydropantoate (R01226, EC 2.1.2.11). Catalysed by 3-methyl-2-oxobutanoate hydroxymethyltransferase: panB (NCTC8068_00785).
3) 2-Dehydropantoate <=> (R)-Pantoate. (R)-Pantoate + NADP+ <=> 2-Dehydropantoate + NADPH + H+ (R02472, EC 1.1.1.169). Catalysed by 2-dehydropantoate 2-reductase: panE_2 (NCTC8068_01819), NCTC8068_03349, panE (NCTC8068_04099).
4) New starting compound: L-Aspartate => beta-Alanine. Reaction R00489. No gene is listed for this step.
5) (R)-Pantoate + beta-Alanine => Pantothenate. ATP + (R)-Pantoate + beta-Alanine <=> AMP + Diphosphate + Pantothenate (R02473, EC 6.3.2.1). Catalysed by pantoate--beta-alanine ligase: panC (NCTC8068_00784).

Further reactions
- 3-Aminopropanal => beta-Alanine. 3-Aminopropanal + NAD+ + H2O <=> beta-Alanine + NADH + H+ (R00904, EC 1.2.1.3). Catalysed by aldehyde dehydrogenase (NAD+): NCTC8068_02118.
- Pantetheine 4'-phosphate <=> Dephospho-CoA. Dephospho-CoA + H2O <=> Pantetheine 4'-phosphate + AMP (R03036, EC 3.6.1.9). Catalysed by nucleoside triphosphate diphosphatase: mazG (NCTC8068_03863).
- Acyl-carrier protein => Pantetheine 4'-phosphate + Apo-[acyl-carrier protein]. Acyl-carrier protein + H2O <=> Pantetheine 4'-phosphate + Apo-[acyl-carrier protein] (R01623, EC 3.1.4.14). Catalysed by acyl carrier protein phosphodiesterase: acpH (NCTC8068_01284).
- Pyruvate => (S)-2-Acetolactate. (S)-2-Acetolactate + CO2 <=> 2 Pyruvate (R00226, EC 2.2.1.6). Catalysed by acetolactate synthase I/II/III large subunit: ilvG (NCTC8068_05349), ilvI (NCTC8068_00807); acetolactate synthase I/III small subunit: ilvH (NCTC8068_00808).
- (S)-2-Acetolactate => (R)-2,3-Dihydroxy-3-methylbutanoate. (R)-2,3-Dihydroxy-3-methylbutanoate + NADP+ <=> (S)-2-Acetolactate + NADPH + H+ (R04439, EC 1.1.1.86). Catalysed by ketol-acid reductoisomerase: ilvC_2 (NCTC8068_04890), ilvC_1 (NCTC8068_00809).
- (R)-2,3-Dihydroxy-3-methylbutanoate => 3-Methyl-2-oxobutanoic acid. (R)-2,3-Dihydroxy-3-methylbutanoate <=> 3-Methyl-2-oxobutanoic acid + H2O (R04441, EC 4.2.1.9). Catalysed by dihydroxy-acid dehydratase: ilvD_3 (NCTC8068_05095).
- Pantetheine => Pantetheine 4'-phosphate. ATP + Pantetheine <=> ADP + Pantetheine 4'-phosphate (R02971, EC 2.7.1.33). Catalysed by type III pantothenate kinase: coaX.
- N-((R)-Pantothenoyl)-L-cysteine => (R)-4'-Phosphopantothenoyl-L-cysteine. ATP + N-((R)-Pantothenoyl)-L-cysteine <=> ADP + (R)-4'-Phosphopantothenoyl-L-cysteine (R04391, EC 2.7.1.33). Catalysed by type III pantothenate kinase: coaX.

Modules complete in this genome
- Valine/isoleucine biosynthesis, pyruvate => valine / 2-oxobutanoate => isoleucine (M00019)
- Pyrimidine degradation, uracil => beta-alanine, thymine => 3-aminoisobutanoate (M00046)
- Coenzyme A biosynthesis, pantothenate => CoA (M00120)
